EMBL GEMs Flavobacterium frigoris DSM 15719: Folate Metabolism
Organism: Flavobacterium frigoris DSM 15719
10 reactions and 7 genes.
The model file names no subsystems; reactions are grouped by the subsystem or pathway that their identifiers have in BiGG, VMH, KEGG or MetaCyc, so a group may be only a fragment of its pathway.

1. Dihydrofolate reductase (DHFOR2)
   7,8-Dihydrofolate + NADP+ ⇌ NADPH + Folate  (cytosol)
   Genes: WP_074720956.1

2. Glycolaldehyde dehydrogenase (GCALDD), EC 1.2.1.21
   Glycolaldehyde + H2O + NAD+ → Glycolate + 2 H+ + NADH  (cytosol)
   Genes: WP_074724117.1

3. 2-amino-4-hydroxy-6-hydroxymethyldihydropteridine diphosphokinase (HPPK)
   ATP + 2 Amino 4 hydroxy 6 hydroxymethyl 7 8 dihydropteridine → AMP + H+ + 2 Amino 4 hydroxy 6 hydroxymethyl 7 8 dihydropteridine diphosphate  (cytosol)

4. Dihydropteroate synthase (FOLD3), EC 2.5.1.15
   4-Aminobenzoate + 2 Amino 4 hydroxy 6 hydroxymethyl 7 8 dihydropteridine diphosphate → Dihydropteroate + Diphosphate  (cytosol)
   Genes: WP_074723707.1

5. Methylenetetrahydrofolate dehydrogenase (NADP) (MTHFD), EC 1.5.1.5
   5,10-Methylenetetrahydrofolate + NADP+ ⇌ 5,10-Methenyltetrahydrofolate + NADPH  (cytosol)
   Genes: WP_074724391.1

6. Methenyltetrahydrofolate cyclohydrolase (MTHFC), EC 3.5.4.9
   H2O + 5,10-Methenyltetrahydrofolate ⇌ 10-Formyltetrahydrofolate + H+  (cytosol)
   Genes: WP_074724391.1

7. Formyltetrahydrofolate deformylase (FTHFD), EC 3.5.1.10
   10-Formyltetrahydrofolate + H2O → Formate + H+ + 5,6,7,8-Tetrahydrofolate  (cytosol)
   Genes: WP_074723035.1

8. Formate-tetrahydrofolate ligase (FTHFLi), EC 6.3.4.3
   ATP + Formate + 5,6,7,8-Tetrahydrofolate → 10-Formyltetrahydrofolate + ADP + Phosphate  (cytosol)
   Genes: WP_074724391.1

9. Tetrahydrofolate aminomethyltransferase (THFAT), EC 2.1.2.10
   H2O + 5,10-Methenyltetrahydrofolate → 5-Formyltetrahydrofolate + H+  (cytosol)
   Genes: WP_074722357.1

10. 5 formethyltetrahydrofolate cyclo ligase (FTHFCL), EC 6.3.3.2
   5-Formyltetrahydrofolate + ATP → ADP + 5,10-Methenyltetrahydrofolate + Phosphate  (cytosol)
   Genes: WP_074720605.1

Genes: WP_074720956.1, WP_074723707.1, WP_074720605.1, WP_074723035.1, WP_074724391.1, WP_074724117.1, WP_074722357.1